Organism: Stieleria varia. Proteins placed by automatic annotation (unreviewed entries).

Member: molybdopterin adenylyltransferase (EC 2.7.7.75). Genes: mog (Pla52n_68240, A0A5C5ZQV5)
  molybdopterin + ATP + H(+) = adenylyl-molybdopterin + diphosphate [RHEA:31331]
Member: molybdopterin molybdotransferase (EC 2.10.1.1). Genes: moeA (Pla52n_01800, A0A5C6B755)
  adenylyl-molybdopterin + molybdate = Mo-molybdopterin + AMP + H(+) [RHEA:35047]
Member: GTP 3',8-cyclase (EC 4.1.99.22). Genes: moaA (Pla52n_24860, A0A5C6AWP9)
  GTP + AH2 + S-adenosyl-L-methionine = (8S)-3',8-cyclo-7,8-dihydroguanosine 5'-triphosphate + 5'-deoxyadenosine + L-methionine + A + H(+) [RHEA:49576]
Member: cyclic pyranopterin monophosphate synthase (EC 4.6.1.17). Genes: moaC (Pla52n_46180, A0A5C6AMK3)
  (8S)-3',8-cyclo-7,8-dihydroguanosine 5'-triphosphate = cyclic pyranopterin phosphate + diphosphate [RHEA:49580]

Pathway: molybdopterin biosynthesis (cofactor biosynthesis) in Stieleria varia.
